AGORA2 Desulfomicrobium orale DSM 12838: Biotin metabolism
Organism: Desulfomicrobium orale DSM 12838
6 reactions and 6 genes.

reaction | equation | compartment | EC | gene rule | PMID
AOXSr: 8-amino-7-oxononanoate synthase | L-alanine + H+ + Pimeloyl-CoA <-> 8-Amino-7-oxononanoate + CO2 + CoA | cytosol | 2.3.1.47 | AXF15_RS08775 | -
AMAOTr: adenosylmethionine-8-amino-7-oxononanoate transaminase | 8-Amino-7-oxononanoate + S-Adenosyl-L-methionine <-> S-Adenosyl-4-methylthio-2-oxobutanoate + 7,8-Diaminononanoate | cytosol | 2.6.1.62 | AXF15_RS04445 | -
DBTS: dethiobiotin synthase | ATP + CO2 + 7,8-Diaminononanoate -> ADP + Dethiobiotin + 3 H+ + phosphate | cytosol | 6.3.3.3 | AXF15_RS08770 | -
BTS4: Biotin synthase | S-Adenosyl-L-methionine + Dethiobiotin + Sulfur -> Biotin + 5-Deoxyadenosine + H+ + L-methionine | cytosol | 2.8.1.6 | AXF15_RS08805 | -
BACCLi: biotin-[acetyl-CoA-carboxylase] ligase, irreversible | Biotinyl-5-AMP + Diphosphate -> ATP + Biotin + H+ | cytosol | 6.2.1.11, 6.3.4.9, 6.3.4.10, 6.3.4.11, 6.3.4.15 | AXF15_RS07570 | -
BTNCLi: biotin-carboxyl-carrier-protein:carbon-dioxide ligase (ADP-forming) | Holocarboxylase (biotin covalent bound to Lys residue of apoC) + ATP + Bicarbonate -> ADP + Carboxybiotin-carboxyl-carrier protein + H+ + phosphate | cytosol | - | unknown genes and AXF15_RS05500 and AXF15_RS07570 | -